Peptidyl-diphthamide biosynthesis in Uncinocarpus reesii 1704

Class: Protein modification. Proteins placed by automatic annotation (unreviewed entries).

Member: 2-(3-amino-3-carboxypropyl)histidine synthase (EC 2.5.1.108). Genes: UREG_06411 (C4JXN8)
  L-histidyl-[translation elongation factor 2] + S-adenosyl-L-methionine = 2-[(3S)-amino-3-carboxypropyl]-L-histidyl-[translation elongation factor 2] + S-methyl-5'-thioadenosine + H(+) [RHEA:36783]
Member. Genes: UREG_05137 (C4JRP8)
  2 [3Fe-4S](0)-[protein] + 2 Fe(2+)-[Dph3] + NADH = 2 [4Fe-4S](1+)-[protein] + 2 [Dph3] + NAD(+) + H(+) [RHEA:71239]
  [3Fe-4S](1+)-[protein] + Fe(2+)-[Dph3] = [3Fe-4S](0)-[protein] + Fe(3+)-[Dph3] [RHEA:71235]
Other members. Genes: UREG_02279 (C4JF57), UREG_02459 (C4JG61)
